MapMan bin: Protein biosynthesis > ribosome biogenesis > small ribosomal subunit (SSU)
Species: Cucumis sativus
Database: MapMan bin assignment (MapMan store resource 536)
Identifier: 17.1.3
Parent bin: Protein biosynthesis > ribosome biogenesis
Child terms with annotated genes: Protein biosynthesis > ribosome biogenesis > small ribosomal subunit (SSU) > SSU proteome (79); Protein biosynthesis > ribosome biogenesis > small ribosomal subunit (SSU) > SSU processome (31)

Protein biosynthesis > ribosome biogenesis > small ribosomal subunit (SSU) > SSU proteome (79):
- csav3_1g003660
- csav3_1g003930
- csav3_1g004120
- csav3_1g006670
- csav3_1g015150
- csav3_1g032670
- csav3_1g033650
- csav3_1g039500
- csav3_1g040010
- csav3_1g045700
- csav3_2g001240
- csav3_2g001630
- csav3_2g004340
- csav3_2g008440
- csav3_2g013050
- csav3_2g013510
- csav3_2g015470
- csav3_2g024750
- csav3_2g029810
- csav3_2g030730
- csav3_2g032240
- csav3_3g003150
- csav3_3g007620
- csav3_3g012600
- csav3_3g012980
- csav3_3g014610
- csav3_3g016300
- csav3_3g017840
- csav3_3g018380
- csav3_3g018990
- csav3_3g030910
- csav3_3g035560
- csav3_3g037450
- csav3_3g037470
- csav3_3g037670
- csav3_3g039740
- csav3_4g000420
- csav3_4g005150
- csav3_4g006060
- csav3_4g011770
- csav3_4g011790
- csav3_4g031420
- csav3_4g031980
- csav3_4g034910
- csav3_5g002500
- csav3_5g003770
- csav3_5g005450
- csav3_5g010420
- csav3_5g010450
- csav3_5g010880
- csav3_5g013080
- csav3_5g025010
- csav3_5g025990
- csav3_5g031430
- csav3_5g032570
- csav3_5g038460
- csav3_5g039990
- csav3_6g002260
- csav3_6g002760
- csav3_6g003760
- csav3_6g004250
- csav3_6g004350
- csav3_6g006230
- csav3_6g007700
- csav3_6g017200
- csav3_6g021530
- csav3_6g034270
- csav3_7g001960
- csav3_7g007910
- csav3_7g008490
- csav3_7g022360
- csav3_7g024050
- csav3_7g024080
- csav3_7g024510
- csav3_7g028170
- csav3_7g031930
- csav3_7g034530
- csav3_ung013130
- csav3_ung232200

Protein biosynthesis > ribosome biogenesis > small ribosomal subunit (SSU) > SSU processome (31):
csav3_1g000640, csav3_1g037130, csav3_2g009090, csav3_2g009570, csav3_2g016400, csav3_2g032850, csav3_3g001200, csav3_3g003300, csav3_3g003950, csav3_4g001370, csav3_4g004170, csav3_4g010040, csav3_4g031200, csav3_4g035140, csav3_5g000960, csav3_5g013180, csav3_5g024730, csav3_5g036970, csav3_5g039540, csav3_6g008550, csav3_6g013520, csav3_6g021640, csav3_6g033830, csav3_6g040110, csav3_6g048920,
csav3_7g001920, csav3_7g003080, csav3_7g024290, csav3_7g025330, csav3_7g028370, csav3_7g029310
